# Bacterial secretion system - Franconibacter pulveris
KEGG pathway fpul03070
Organism: Franconibacter pulveris (Prokaryotes > Bacteria > Enterobacteria > Franconibacter)
Projected from a reference pathway through KEGG orthologs, so not all of it need apply to this organism.
Class: Environmental Information Processing > Membrane transport

Genes:
tolC (ACBV55_19100): (GenBank) outer membrane channel protein TolC [K12340]
gspD (ACBV55_15740): (GenBank) type II secretion system secretin GspD [K02453]
gspF (ACBV55_15750): (GenBank) type II secretion system inner membrane protein GspF [K02455]
gspG (ACBV55_15755): (GenBank) type II secretion system major pseudopilin GspG [K02456]
gspH (ACBV55_15760): (GenBank) type II secretion system minor pseudopilin GspH [K02457]
gspI (ACBV55_15765): (GenBank) type II secretion system minor pseudopilin GspI [K02458]
gspJ (ACBV55_15770): (GenBank) type II secretion system minor pseudopilin GspJ [K02459]
gspK (ACBV55_15775): (GenBank) type II secretion system minor pseudopilin GspK [K02460]
gspL (ACBV55_15780): (GenBank) type II secretion system protein GspL [K02461]
gspM (ACBV55_15785): (GenBank) type II secretion system protein GspM [K02462]
gspE (ACBV55_15745): (GenBank) type II secretion system ATPase GspE [K02454; EC 7.4.2.8]
ACBV55_15790: A24 family peptidase [K02464; EC 3.4.23.43, 2.1.1.-]
secD (ACBV55_04950): (GenBank) protein translocase subunit SecD [K03072]
secF (ACBV55_04955): (GenBank) protein translocase subunit SecF [K03074]
secE (ACBV55_01120): (GenBank) preprotein translocase subunit SecE [K03073]
secG (ACBV55_20120): (GenBank) preprotein translocase subunit SecG [K03075]
secY (ACBV55_20750): (GenBank) preprotein translocase subunit SecY [K03076]
yajC (ACBV55_04945): (GenBank) preprotein translocase subunit YajC [K03210]
yidC (ACBV55_22795): (GenBank) membrane protein insertase YidC [K03217]
secA (ACBV55_03465): (GenBank) preprotein translocase subunit SecA [K03070; EC 7.4.2.8]
secM (ACBV55_03460): (GenBank) secA translation cis-regulator SecM [K13301]
ftsY (ACBV55_21470): (GenBank) signal recognition particle-docking protein FtsY [K03110]
secB (ACBV55_22105): (GenBank) protein-export chaperone SecB [K03071]
ffh (ACBV55_17935): (GenBank) signal recognition particle protein [K03106; EC 3.6.5.4]
tatA (ACBV55_00985): (GenBank) Sec-independent protein translocase subunit TatA [K03116]
tatB (ACBV55_00990): (GenBank) Sec-independent protein translocase protein TatB [K03117]
tatC (ACBV55_00995): (GenBank) Sec-independent protein translocase subunit TatC [K03118]
tatE (ACBV55_05965): (GenBank) twin-arginine translocase subunit TatE [K03425]
ACBV55_09345: type VI secretion system Vgr family protein [K11904]
ACBV55_09375: type VI secretion system Vgr family protein [K11904]
tssI (ACBV55_09395): (GenBank) type VI secretion system tip protein TssI/VgrG [K11904]
ACBV55_09605: type VI secretion system Vgr family protein [K11904]
ACBV55_12205: type VI secretion system Vgr family protein [K11904]
ACBV55_16415: type VI secretion system Vgr family protein [K11904]
ACBV55_02505: Hcp family type VI secretion system effector [K11903]
ACBV55_05235: Hcp family type VI secretion system effector [K11903]
ACBV55_09040: Hcp family type VI secretion system effector [K11903]
ACBV55_09250: Hcp family type VI secretion system effector [K11903]
hcp (ACBV55_16425): (GenBank) type VI secretion system effector Hcp [K11903]
tssD (ACBV55_17110): (GenBank) type VI secretion system tube protein TssD [K11903]
tssJ (ACBV55_09200): (GenBank) type VI secretion system lipoprotein TssJ [K11906]
tssJ (ACBV55_12150): (GenBank) type VI secretion system lipoprotein TssJ [K11906]
tssJ (ACBV55_16360): (GenBank) type VI secretion system lipoprotein TssJ [K11906]
tssM (ACBV55_09215): (GenBank) type VI secretion system membrane subunit TssM [K11891]
ACBV55_12165: ImcF-related family protein [K11891]
ACBV55_16380: ImcF-related family protein [K11891]
ACBV55_09210: DotU family type VI secretion system protein [K11892]
ACBV55_12210: DotU family type IV/VI secretion system protein [K11892]
tssL (ACBV55_16435): (GenBank) type VI secretion system protein TssL, short form [K11892]
tssH (ACBV55_09320): (GenBank) type VI secretion system ATPase TssH [K11907]
tssH (ACBV55_16420): (GenBank) type VI secretion system ATPase TssH [K11907]
